Organism: Chenopodium quinoa
Source: MapMan bin assignment (PLAZA 5.0)

Genes assigned to this bin (7):
- AUR62010178
- AUR62035161
- AUR62035162
- LOC110681882 (monosaccharide-sensing protein 2-like)
- LOC110682140 (monosaccharide-sensing protein 2-like)
- LOC110703470 (monosaccharide-sensing protein 2-like)
- LOC110712350 (monosaccharide-sensing protein 2-like)

MapMan bin: Solute transport > carrier-mediated transport > MFS superfamily > SP family > monosaccharide transporter (AZT)
Identifier: 24.2.2.1.4
Parent bin: Solute transport > carrier-mediated transport > MFS superfamily > SP family
